Pathway: beta-Alanine metabolism - Cellulosimicrobium protaetiae
KEGG pathway cprt00410
Organism: Cellulosimicrobium protaetiae (Prokaryotes > Bacteria > Actinomycetota > Cellulosimicrobium)
The steps and any description are KEGG's general ones. This genome's genes are matched to them by orthology.
Class: Metabolism > Metabolism of other amino acids

## Reactions
* Propanoyl-CoA <=> Propenoyl-CoA. Propanoyl-CoA + Oxygen <=> Propenoyl-CoA + Hydrogen peroxide (R12356, EC 1.3.3.6). Catalysed by acyl-CoA oxidase: FIC82_018865.
* 3-Oxopropanoate => Acetyl-CoA. 3-Oxopropanoate + CoA + NAD+ <=> Acetyl-CoA + CO2 + NADH + H+ (R00705, EC 1.2.1.18, 1.2.1.27). Catalysed by malonate-semialdehyde dehydrogenase (acetylating) / methylmalonate-semialdehyde dehydrogenase: FIC82_014950.
* 3-Oxopropanoate => Acetyl-CoA. 3-Oxopropanoate + CoA + NADP+ <=> Acetyl-CoA + CO2 + NADPH + H+ (R00706, EC 1.2.1.18). Catalysed by malonate-semialdehyde dehydrogenase (acetylating) / methylmalonate-semialdehyde dehydrogenase: FIC82_014950.
* beta-Alanine <=> 3-Oxopropanoate. beta-Alanine + 2-Oxoglutarate <=> 3-Oxopropanoate + L-Glutamate (R00908, EC 2.6.1.55). Catalysed by taurine---2-oxoglutarate transaminase: FIC82_014945.
* beta-Alanine => Pantothenate. ATP + (R)-Pantoate + beta-Alanine <=> AMP + Diphosphate + Pantothenate (R02473, EC 6.3.2.1). Catalysed by pantoate--beta-alanine ligase: FIC82_005905.
* L-Aspartate => beta-Alanine. L-Aspartate <=> beta-Alanine + CO2 (R00489, EC 4.1.1.11, 4.1.1.15). Catalysed by aspartate 1-decarboxylase: FIC82_005910; glutamate decarboxylase: FIC82_001455.
* 5,6-Dihydrouracil <=> 3-Ureidopropionate. 5,6-Dihydrouracil + H2O <=> 3-Ureidopropionate (R02269, EC 3.5.2.2). Catalysed by dihydropyrimidinase: hydA (FIC82_014935).
* 3-Ureidopropionate <=> beta-Alanine. 3-Ureidopropionate + H2O <=> beta-Alanine + CO2 + Ammonia (R00905, EC 3.5.1.6). Catalysed by beta-ureidopropionase: FIC82_014940.
* 3-Aminopropanal => beta-Alanine. 3-Aminopropanal + NAD+ + H2O <=> beta-Alanine + NADH + H+ (R00904, EC 1.2.1.3). Catalysed by aldehyde dehydrogenase (NAD+): FIC82_014995.
* 4-Aminobutyraldehyde => 4-Aminobutanoate. 4-Aminobutyraldehyde + NAD+ + H2O <=> 4-Aminobutanoate + NADH + H+ (R02549, EC 1.2.1.3). Catalysed by aldehyde dehydrogenase (NAD+): FIC82_014995.

## Compounds on the reference map, across all species
Acetyl-CoA; L-Aspartate; Malonyl-CoA; beta-Alanine; Propanoyl-CoA; Uracil; L-Histidine; 3-Oxopropanoate; Spermidine; 4-Aminobutanoate; Malonate; Carnosine; 5,6-Dihydrouracil; 4-Aminobutyraldehyde; Spermine; Propynoate; Pantothenate; Propenoyl-CoA; 1,3-Diaminopropane; 3-Hydroxypropanoate; N-Acetyl-beta-alanine; beta-Alanyl-N(pi)-methyl-L-histidine; beta-Alanyl-CoA; 3-Ureidopropionate; D-4'-Phosphopantothenate; Quinolinate; beta-Alanyl-L-arginine; beta-Alanyl-L-lysine; 3-Aminopropanal; 3-Hydroxypropionyl-CoA; beta-Nitropropanoate; 3-Aminopropiononitrile

## Related pathways
* Fatty acid biosynthesis; Pyrimidine metabolism; Alanine, aspartate and glutamate metabolism; Arginine and proline metabolism; Cyanoamino acid metabolism; Propanoate metabolism; Pantothenate and CoA biosynthesis
